Vesicle trafficking > exocytic trafficking > Exocyst complex
Trochodendron aralioides, MapMan bin assignment (PLAZA 5.0)

Identifier: 22.5.1
Parent bin: Vesicle trafficking > exocytic trafficking
Child terms with annotated genes: Vesicle trafficking > exocytic trafficking > Exocyst complex > component EXO70 (19); Vesicle trafficking > exocytic trafficking > Exocyst complex > component SEC3 (2); Vesicle trafficking > exocytic trafficking > Exocyst complex > component SEC5 (2); Vesicle trafficking > exocytic trafficking > Exocyst complex > component SEC6 (1); Vesicle trafficking > exocytic trafficking > Exocyst complex > component SEC8 (1); Vesicle trafficking > exocytic trafficking > Exocyst complex > component SEC10 (2); Vesicle trafficking > exocytic trafficking > Exocyst complex > component SEC15 (2); Vesicle trafficking > exocytic trafficking > Exocyst complex > component EXO84 (7)

Vesicle trafficking > exocytic trafficking > Exocyst complex > component EXO70 (19):
TAR369G0252, TAR371G0881, TAR381G0063, TAR381G0880, TAR383G0439, TAR383G0455, TAR622G0403, TAR622G0662, TAR622G1211, TAR623G1406, TAR624G0071, TAR626G1093, TAR629G2422, TAR633G0528, TAR633G1932, TAR633G1951, TAR633G2387, TAR636G1214, TAR636G1434

Vesicle trafficking > exocytic trafficking > Exocyst complex > component SEC3 (2):
TAR625G0620, TAR381G0473

Vesicle trafficking > exocytic trafficking > Exocyst complex > component SEC5 (2):
- TAR376G0660
- TAR628G0150

Vesicle trafficking > exocytic trafficking > Exocyst complex > component SEC6 (1):
- TAR625G1262

Vesicle trafficking > exocytic trafficking > Exocyst complex > component SEC8 (1):
TAR633G0511

Vesicle trafficking > exocytic trafficking > Exocyst complex > component SEC10 (2):
- TAR375G0541
- TAR374G0165

Vesicle trafficking > exocytic trafficking > Exocyst complex > component SEC15 (2):
- TAR623G0479
- TAR636G0591

Vesicle trafficking > exocytic trafficking > Exocyst complex > component EXO84 (7):
TAR624G1248, TAR626G1357, TAR626G0550, TAR383G0765, TAR369G1127, TAR626G1187, TAR365G1105
